A KEGG organism pathway
Organism: Phocaeicola dorei HS1_L_1_B_010 (Prokaryotes > Bacteria > Bacteroidota > Phocaeicola)
The steps and any description are KEGG's general ones. This genome's genes are matched to them by orthology.

## Reactions
  Palmitoyl-CoA => 3-Dehydrosphinganine. Palmitoyl-CoA + L-Serine <=> 3-Dehydrosphinganine + CoA + CO2 (R01281, EC 2.3.1.50). Catalysed by serine palmitoyltransferase: EL88_09125.
  3-Dehydrosphinganine => Oxidized ceramide. 3-Dehydrosphinganine + Acyl-CoA <=> Oxidized ceramide + CoA (R13552, EC 2.3.1.-). Catalysed by bacterial ceramide synthase: EL88_00750.
  Oxidized ceramide <=> Dihydroceramide (R13564, EC 1.-.-.-). Catalysed by ceramide reductase: EL88_24640.
  Digalactosylceramide => Galactosylceramide. Digalactosylceramide + H2O <=> Galactosylceramide + D-Galactose (R04019, EC 3.2.1.22). Catalysed by alpha-galactosidase: EL88_22985, EL88_23020.
  Sulfatide => Galactosylceramide. Sulfatide + H2O <=> Galactosylceramide + Sulfate (R04856, EC 3.1.6.1). Catalysed by arylsulfatase: EL88_11875.
  Lactosylceramide => Glucosylceramide. Lactosylceramide + H2O <=> Glucosylceramide + D-Galactose (R03355, EC 3.2.1.23). Catalysed by beta-galactosidase: EL88_00255, EL88_01280, EL88_03500, EL88_06505, EL88_07590, EL88_12275, EL88_15585, EL88_16530, EL88_16535, EL88_19170, EL88_19345, EL88_19395, EL88_19455, EL88_20900, EL88_21390, EL88_22055, EL88_22395, EL88_23690, EL88_24125.
  Gangliotriaosylceramide-II3 sulfate => Lactosylceramide sulfate. Gangliotriaosylceramide-II3 sulfate + H2O <=> Lactosylceramide sulfate + N-Acetyl-D-galactosamine (R12963, EC 3.2.1.52). Catalysed by hexosaminidase: EL88_00540, EL88_03640, EL88_09525, EL88_10885, EL88_15595, EL88_15605, EL88_16270, EL88_22060.
  GM4 => Galactosylceramide. Galactosylceramide + N-Acetylneuraminate <=> GM4 + H2O (R04018, EC 3.2.1.18). Catalysed by sialidase-1: EL88_15630.
  Globoside => alpha-D-Galactosyl-(1->4)-beta-D-galactosyl-(1->4)-beta-D-glucosyl-(1<->1)-ceramide. alpha-D-Galactosyl-(1->4)-beta-D-galactosyl-(1->4)-beta-D-glucosyl-(1<->1)-ceramide + N-Acetyl-D-galactosamine <=> Globoside + H2O (R04184, EC 3.2.1.52). Catalysed by hexosaminidase: EL88_00540, EL88_03640, EL88_09525, EL88_10885, EL88_15595, EL88_15605, EL88_16270, EL88_22060.
  alpha-D-Galactosyl-(1->4)-beta-D-galactosyl-(1->4)-beta-D-glucosyl-(1<->1)-ceramide => Lactosylceramide. alpha-D-Galactosyl-(1->4)-beta-D-galactosyl-(1->4)-beta-D-glucosyl-(1<->1)-ceramide + H2O <=> D-Galactose + Lactosylceramide (R03618, EC 3.2.1.22). Catalysed by alpha-galactosidase: EL88_22985, EL88_23020.
  N-Acetyl-D-galactosaminyl-(N-acetylneuraminyl)-D-galactosyl-D-glucosylceramide => GM3. N-Acetyl-D-galactosaminyl-(N-acetylneuraminyl)-D-galactosyl-D-glucosylceramide + H2O <=> GM3 + N-Acetyl-D-galactosamine (R04586, EC 3.2.1.52). Catalysed by hexosaminidase: EL88_00540, EL88_03640, EL88_09525, EL88_10885, EL88_15595, EL88_15605, EL88_16270, EL88_22060.
  GM3 => Lactosylceramide. Lactosylceramide + N-Acetylneuraminate <=> GM3 + H2O (R03491, EC 3.2.1.18). Catalysed by sialidase-1: EL88_15630.
  GA2 => Lactosylceramide. GA2 + H2O <=> Lactosylceramide + N-Acetyl-D-galactosamine (R03492, EC 3.2.1.52). Catalysed by hexosaminidase: EL88_00540, EL88_03640, EL88_09525, EL88_10885, EL88_15595, EL88_15605, EL88_16270, EL88_22060.

The pathway described above: Sphingolipid metabolism - Phocaeicola dorei HS1_L_1_B_010
KEGG pathway bdo00600
Class: Metabolism > Lipid metabolism
